Organism: Aeoliella mucimassa. Proteins placed by automatic annotation (unreviewed entries).

Sub-pathway: heme O from protoheme
Step 1 of 1: heme o synthase (EC 2.5.1.141). Genes: ctaB2 (Pan181_13310, A0A518AKA2)
  heme b + (2E,6E)-farnesyl diphosphate + H2O = Fe(II)-heme o + diphosphate [RHEA:28070]

Pathway: heme O biosynthesis (porphyrin-containing compound metabolism) in Aeoliella mucimassa.
